MapMan bin: Cytoskeleton organisation > actin and tubulin folding > Prefoldin co-chaperone complex > component PFD6
Species: Cucumis sativus
Database: MapMan bin assignment (MapMan store resource 536)
Identifier: 20.3.2.6
Parent bin: Cytoskeleton organisation > actin and tubulin folding > Prefoldin co-chaperone complex

Genes assigned to this bin (1):
- csav3_1g032650
